MapMan bin: Protein translocation > peroxisome > PEX19 insertion system > membrane anchor component PEX3
Species: Ananas comosus
Database: MapMan bin assignment (PLAZA 5.0)
Identifier: 23.4.2.2
Parent bin: Protein translocation > peroxisome > PEX19 insertion system

Genes assigned to this bin (1):
- Aco027738
